Pathway: Cobalamin transport and metabolism - Ensifer aridi
KEGG pathway eaw04980
Organism: Ensifer aridi (Prokaryotes > Bacteria > Alphaproteobacteria > Ensifer)
Genes are placed on KEGG's reference pathway by orthology. The organism may not use every step.
Only part of this genome's gene assignments is listed here.
Class: Organismal Systems > Digestive system

Interactions and regulation (reference wiring, genes placed by orthology)
- Cobamide coenzyme activates scpA.

Genes
- scpA (ACEP9W_26855): methylmalonyl-CoA mutase [K01847; EC 5.4.99.2]
